EMBL GEMs Thermobacillus composti KWC4: Pentose phosphate pathway
Organism: Thermobacillus composti KWC4
12 reactions and 16 genes.
The model file names no subsystems; reactions are grouped by the subsystem or pathway that their identifiers have in BiGG, VMH, KEGG or MetaCyc, so a group may be only a fragment of its pathway.

- 2-Dehydro-3-deoxy-D-gluconate 6-phosphate → Glyceraldehyde 3-phosphate + Pyruvate in the cytosol. 2-dehydro-3-deoxy-phosphogluconate aldolase (EC 4.1.2.55), encoded by WP_015253491.1 or WP_015256030.1.
- Glyceraldehyde 3-phosphate + Sedoheptulose 7-phosphate ⇌ D-Erythrose 4-phosphate + D-Fructose 6-phosphate in the cytosol. Transaldolase (EC 2.2.1.2), encoded by WP_015253373.1.
- Sedoheptulose 1,7-bisphosphate ⇌ Dihydroxyacetone phosphate + D-Erythrose 4-phosphate in the cytosol. Sedoheptulose 1,7-bisphosphate D-glyceraldehyde-3-phosphate-lyase (EC 4.1.2.13), encoded by WP_015254108.1 or WP_015254110.1.
- D-Erythrose 4-phosphate + D-Xylulose 5-phosphate ⇌ D-Fructose 6-phosphate + Glyceraldehyde 3-phosphate in the cytosol. Transketolase (EC 2.2.1.1), encoded by WP_015253374.1 or WP_015253587.1 or (WP_015254201.1 and WP_015254202.1).
- Alpha-D-Ribose 5-phosphate + D-Xylulose 5-phosphate ⇌ Glyceraldehyde 3-phosphate + Sedoheptulose 7-phosphate in the cytosol. Transketolase (EC 2.2.1.1), encoded by WP_015253374.1 or WP_015253587.1 or (WP_015254201.1 and WP_015254202.1).
- ATP + Sedoheptulose 7-phosphate → ADP + H+ + Sedoheptulose 1,7-bisphosphate in the cytosol. Phosphofructokinase (s7p) (EC 2.7.1.11), encoded by WP_015254332.1.
- D-Glucose 6-phosphate + NADP+ ⇌ 6-phospho-D-glucono-1,5-lactone + H+ + NADPH in the cytosol. Glucose 6-phosphate dehydrogenase (EC 1.1.1.49), encoded by WP_015253627.1.
- 6-phospho-D-glucono-1,5-lactone + H2O → 6-Phospho-D-gluconate + H+ in the cytosol. 6-phosphogluconolactonase (EC 3.1.1.31), encoded by WP_015253638.1.
- 6-Phospho-D-gluconate + NADP+ → CO2 + NADPH + D-Ribulose 5-phosphate in the cytosol. Phosphogluconate dehydrogenase (EC 1.1.1.44), encoded by WP_015255095.1.
- D-Ribulose 5-phosphate ⇌ D-Xylulose 5-phosphate in the cytosol. Ribulose 5-phosphate 3-epimerase (EC 5.1.3.1), encoded by WP_015255043.1.
- Alpha-D-Ribose 5-phosphate ⇌ D-Ribulose 5-phosphate in the cytosol. Ribose-5-phosphate isomerase (EC 5.3.1.6), encoded by WP_015256608.1.
- D-Glucose 6-phosphate ⇌ Beta D glucose 6 phosphate in the cytosol. Glucose 6 phosphate isomerase (EC 5.3.1.9), encoded by WP_015253589.1.